Pathway: Pyrimidine metabolism - Idiomarina sp. X4
KEGG pathway idi00240
Organism: Idiomarina sp. X4 (Prokaryotes > Bacteria > other Gammaproteobacteria > Idiomarina)
Projected from a reference pathway through KEGG orthologs, so not all of it need apply to this organism.
Class: Metabolism > Nucleotide metabolism

Pyrimidine deoxyribonucleotide biosynthesis, UDP => dTTP (module M00938, complete in this genome):
(1) UDP => dUDP. dUDP + Thioredoxin disulfide + H2O <=> Thioredoxin + UDP (R02018, EC 1.17.4.1). Catalysed by ribonucleoside-diphosphate reductase alpha chain: CWC33_11520; ribonucleoside-diphosphate reductase beta chain: CWC33_11515.
(2) dUDP <=> dUTP. ATP + dUDP <=> ADP + dUTP (R02331, EC 2.7.4.6). Catalysed by nucleoside-diphosphate kinase: CWC33_08350.
(3) dUTP => dUMP. dUTP + H2O <=> dUMP + Diphosphate (R02100, EC 3.6.1.23). Catalysed by dUTP diphosphatase: CWC33_04440.
(4) dUMP => dTMP. dUMP + 5,10-Methylenetetrahydrofolate <=> Dihydrofolate + dTMP (R02101, EC 2.1.1.45). Catalysed by thymidylate synthase: CWC33_03155.
(5) dTMP => dTDP. ATP + dTMP <=> ADP + dTDP (R02094, EC 2.7.4.9). Catalysed by dTMP kinase: CWC33_11655.
(6) dTDP <=> dTTP. ATP + dTDP <=> ADP + dTTP (R02093, EC 2.7.4.6). Catalysed by nucleoside-diphosphate kinase: CWC33_08350.

Pyrimidine ribonucleotide biosynthesis, UMP => UDP/UTP,CDP/CTP (module M00052, complete in this genome):
(1) UMP <=> UDP. ATP + UMP <=> ADP + UDP (R00158, EC 2.7.4.22). Catalysed by uridylate kinase: CWC33_00395.
(2) UDP <=> UTP. ATP + UDP <=> ADP + UTP (R00156, EC 2.7.4.6). Catalysed by nucleoside-diphosphate kinase: CWC33_08350.
(3) UTP => CTP. ATP + UTP + Ammonia <=> ADP + Orthophosphate + CTP (R00571, EC 6.3.4.2). Catalysed by CTP synthase: pyrG (CWC33_00140). Alternatively: ATP + UTP + L-Glutamine + H2O <=> ADP + Orthophosphate + CTP + L-Glutamate (R00573, EC 6.3.4.2). Catalysed by CTP synthase: pyrG.
(4) CTP <=> CDP. ATP + CDP <=> ADP + CTP (R00570, EC 2.7.4.6). Catalysed by nucleoside-diphosphate kinase: CWC33_08350.

Deoxyribonucleotide biosynthesis, ADP/GDP/CDP/UDP => dATP/dGTP/dCTP/dUTP (module M00053, complete in this genome):
(1) ADP => dADP. dADP + Thioredoxin disulfide + H2O <=> Thioredoxin + ADP (R02017, EC 1.17.4.1). Catalysed by ribonucleoside-diphosphate reductase alpha chain: CWC33_11520; ribonucleoside-diphosphate reductase beta chain: CWC33_11515.
(2) dADP => dATP. ATP + dADP <=> ADP + dATP (R01137, EC 2.7.4.6). Catalysed by nucleoside-diphosphate kinase: CWC33_08350.
(3) New starting compound: GDP => dGDP. dGDP + Thioredoxin disulfide + H2O <=> GDP + Thioredoxin (R02019, EC 1.17.4.1). Catalysed by ribonucleoside-diphosphate reductase alpha chain: CWC33_11520; ribonucleoside-diphosphate reductase beta chain: CWC33_11515.
(4) dGDP => dGTP. ATP + dGDP <=> ADP + dGTP (R01857, EC 2.7.4.6). Catalysed by nucleoside-diphosphate kinase: CWC33_08350.
(5) New starting compound: CDP => dCDP. dCDP + Thioredoxin disulfide + H2O <=> Thioredoxin + CDP (R02024, EC 1.17.4.1). Catalysed by ribonucleoside-diphosphate reductase alpha chain: CWC33_11520; ribonucleoside-diphosphate reductase beta chain: CWC33_11515.
(6) dCDP <=> dCTP. ATP + dCDP <=> ADP + dCTP (R02326, EC 2.7.4.6). Catalysed by nucleoside-diphosphate kinase: CWC33_08350.
(7) New starting compound: UDP => dUDP. Reaction R02018 (CWC33_11520, CWC33_11515), as in step 1 of module M00938.
(8) dUDP <=> dUTP. Reaction R02331 (CWC33_08350), as in step 2 of module M00938.

De novo pyrimidine biosynthesis, glutamine (+ PRPP) => UMP (module M00051, partly present):
(1) L-Glutamine => Carbamoyl phosphate. 2 ATP + L-Glutamine + HCO3- + H2O <=> 2 ADP + Orthophosphate + L-Glutamate + Carbamoyl phosphate (R00575, EC 6.3.5.5). Catalysed by carbamoyl-phosphate synthase large subunit: carB (CWC33_01145); carbamoyl-phosphate synthase small subunit: CWC33_01150.
(2) Carbamoyl phosphate => N-Carbamoyl-L-aspartate. Carbamoyl phosphate + L-Aspartate <=> Orthophosphate + N-Carbamoyl-L-aspartate (R01397, EC 2.1.3.2). Catalysed by aspartate carbamoyltransferase catalytic subunit: CWC33_10625, CWC33_07510.
(3) N-Carbamoyl-L-aspartate <=> (S)-Dihydroorotate. (S)-Dihydroorotate + H2O <=> N-Carbamoyl-L-aspartate (R01993, EC 3.5.2.3). Catalysed by dihydroorotase: CWC33_03890.
(4) (S)-Dihydroorotate <=> Orotate. (S)-Dihydroorotate + Quinone <=> Orotate + Hydroquinone (R01868, EC 1.3.5.2). Catalysed by dihydroorotate dehydrogenase: CWC33_11940.
(5) Orotate + 5-Phospho-alpha-D-ribose 1-diphosphate <=> Orotidine 5'-phosphate. Orotidine 5'-phosphate + Diphosphate <=> Orotate + 5-Phospho-alpha-D-ribose 1-diphosphate (R01870, EC 2.4.2.10). Catalysed by orotate phosphoribosyltransferase: CWC33_06540.
(6) Orotidine 5'-phosphate => UMP. Orotidine 5'-phosphate <=> UMP + CO2 (R00965, EC 4.1.1.23). Catalysed by orotidine-5'-phosphate decarboxylase: CWC33_11580.

Further reactions:
- 3-Ureidopropionate => beta-Alanine. 3-Ureidopropionate + H2O <=> beta-Alanine + CO2 + Ammonia (R00905, EC 3.5.1.6). Catalysed by beta-ureidopropionase / N-carbamoyl-L-amino-acid hydrolase: CWC33_05720.
- (R)-3-Ureidoisobutyrate => (R)-3-Amino-2-methylpropanoate. (R)-3-Ureidoisobutyrate + H2O <=> (R)-3-Amino-2-methylpropanoate + CO2 + Ammonia (R04666, EC 3.5.1.6). Catalysed by beta-ureidopropionase / N-carbamoyl-L-amino-acid hydrolase: CWC33_05720.
- UMP => Uridine. UMP + H2O <=> Uridine + Orthophosphate (R00963, EC 3.1.3.5). Catalysed by 5'/3'-nucleotidase: CWC33_00030; 5'-nucleotidase / UDP-sugar diphosphatase: CWC33_10230.
- Uridine => UMP. ATP + Uridine <=> ADP + UMP (R00964, EC 2.7.1.48). Catalysed by uridine kinase: CWC33_10585.
- UMP => Uracil. UMP + H2O <=> Uracil + D-Ribose 5-phosphate (R12955, EC 3.2.2.10). Catalysed by pyrimidine/purine-5'-nucleotide nucleosidase: CWC33_00475.
- Uridine => UMP. UTP + Uridine <=> UDP + UMP (R00967). Catalysed by uridine kinase: CWC33_10585.
- Uridine => UMP. GTP + Uridine <=> GDP + UMP (R00968, EC 2.7.1.48). Catalysed by uridine kinase: CWC33_10585.
- Uridine => UMP. ITP + Uridine <=> IDP + UMP (R00970). Catalysed by uridine kinase: CWC33_10585.
- Uridine => UMP. dGTP + Uridine <=> dGDP + UMP (R01880). Catalysed by uridine kinase: CWC33_10585.
- Uridine => UMP. dTTP + Uridine <=> dTDP + UMP (R02097). Catalysed by uridine kinase: CWC33_10585.
- Uridine => UMP. dCTP + Uridine <=> dCDP + UMP (R02327). Catalysed by uridine kinase: CWC33_10585.
- Uridine => UMP. dUTP + Uridine <=> dUDP + UMP (R02332). Catalysed by uridine kinase: CWC33_10585.
- dUMP => dUDP. ATP + dUMP <=> ADP + dUDP (R02098, EC 2.7.4.9). Catalysed by dTMP kinase: CWC33_11655.
- dUMP => Deoxyuridine. dUMP + H2O <=> Deoxyuridine + Orthophosphate (R02102, EC 3.1.3.5). Catalysed by 5'/3'-nucleotidase: CWC33_00030; 5'-nucleotidase / UDP-sugar diphosphatase: CWC33_10230.
- Deoxyuridine => dUMP. ATP + Deoxyuridine <=> ADP + dUMP (R02099, EC 2.7.1.21). Catalysed by thymidine kinase: CWC33_03895.
- Deoxyuridine <=> Uracil. Deoxyuridine + Orthophosphate <=> Uracil + 2-Deoxy-D-ribose 1-phosphate (R02484, EC 2.4.2.4). Catalysed by thymidine phosphorylase: deoA (CWC33_09190).
- dTMP => Thymidine. dTMP + H2O <=> Thymidine + Orthophosphate (R01569, EC 3.1.3.5). Catalysed by 5'/3'-nucleotidase: CWC33_00030; 5'-nucleotidase / UDP-sugar diphosphatase: CWC33_10230.
- Thymidine => dTMP. ATP + Thymidine <=> ADP + dTMP (R01567, EC 2.7.1.21). Catalysed by thymidine kinase: CWC33_03895.
- dTMP => Thymine. dTMP + H2O <=> Thymine + 2-Deoxy-D-ribose 1-phosphate (R12956, EC 3.2.2.10). Catalysed by pyrimidine/purine-5'-nucleotide nucleosidase: CWC33_00475.
- Thymidine <=> Thymine + 2-Deoxy-D-ribose 1-phosphate. Thymidine + Orthophosphate <=> Thymine + 2-Deoxy-D-ribose 1-phosphate (R01570, EC 2.4.2.4). Catalysed by thymidine phosphorylase: deoA.
- dTTP => dTMP. dTTP + H2O <=> dTMP + Diphosphate (R11323, EC 3.6.1.9, 3.6.1.-). Catalysed by nucleoside triphosphate diphosphatase: CWC33_00185; nucleoside triphosphate pyrophosphatase: CWC33_03780.
- UTP => UMP. UTP + H2O <=> UMP + Diphosphate (R00662, EC 3.6.1.9, 3.6.1.-). Catalysed by nucleoside triphosphate diphosphatase: CWC33_00185; nucleoside triphosphate pyrophosphatase: CWC33_03780.
- UTP => dUTP. UTP + Formate <=> dUTP + CO2 + H2O (R11635, EC 1.1.98.6). Catalysed by ribonucleoside-triphosphate reductase (formate): nrdD (CWC33_04715).
- CTP => CMP. CTP + H2O <=> CMP + Diphosphate (R00515, EC 3.6.1.9, 3.6.1.-). Catalysed by nucleoside triphosphate diphosphatase: CWC33_00185; nucleoside triphosphate pyrophosphatase: CWC33_03780.
- CMP => Cytosine. CMP + H2O <=> Cytosine + D-Ribose 5-phosphate (R00510, EC 3.2.2.10). Catalysed by pyrimidine/purine-5'-nucleotide nucleosidase: CWC33_00475.
- Cytidine => CMP. ATP + Cytidine <=> ADP + CMP (R00513, EC 2.7.1.48). Catalysed by uridine kinase: CWC33_10585.
- CMP => Cytidine. CMP + H2O <=> Cytidine + Orthophosphate (R00511, EC 3.1.3.5). Catalysed by 5'/3'-nucleotidase: CWC33_00030; 5'-nucleotidase / UDP-sugar diphosphatase: CWC33_10230.
- Cytidine => CMP. UTP + Cytidine <=> UDP + CMP (R00516). Catalysed by uridine kinase: CWC33_10585.
- CMP <=> CDP. ATP + CMP <=> ADP + CDP (R00512, EC 2.7.4.25). Catalysed by CMP/dCMP kinase: CWC33_11555.
- dCMP => Deoxycytidine. dCMP + H2O <=> Deoxycytidine + Orthophosphate (R01664, EC 3.1.3.5). Catalysed by 5'/3'-nucleotidase: CWC33_00030; 5'-nucleotidase / UDP-sugar diphosphatase: CWC33_10230.
- dCMP <=> dCDP. ATP + dCMP <=> ADP + dCDP (R01665, EC 2.7.4.25). Catalysed by CMP/dCMP kinase: CWC33_11555.
- 2'-Deoxy-5-hydroxymethylcytidine-5'-diphosphate => 2'-Deoxy-5-hydroxymethylcytidine-5'-triphosphate. 2'-Deoxy-5-hydroxymethylcytidine-5'-diphosphate + ATP <=> 2'-Deoxy-5-hydroxymethylcytidine-5'-triphosphate + ADP (R00139, EC 2.7.4.6). Catalysed by nucleoside-diphosphate kinase: CWC33_08350.
- dCTP => dUTP. dCTP + H2O <=> dUTP + Ammonia (R02325, EC 3.5.4.13). Catalysed by dCTP deaminase: CWC33_12465.
- Cytidine => CMP. GTP + Cytidine <=> GDP + CMP (R00517, EC 2.7.1.48). Catalysed by uridine kinase: CWC33_10585.
- Cytidine => CMP. dATP + Cytidine <=> dADP + CMP (R01548). Catalysed by uridine kinase: CWC33_10585.
- Cytidine => CMP. dGTP + Cytidine <=> dGDP + CMP (R02091). Catalysed by uridine kinase: CWC33_10585.
- Cytidine => CMP. dCTP + Cytidine <=> dCDP + CMP (R02371). Catalysed by uridine kinase: CWC33_10585.
- Cytidine => CMP. dUTP + Cytidine <=> dUDP + CMP (R02372). Catalysed by uridine kinase: CWC33_10585.
- CTP => dCTP. CTP + Formate <=> dCTP + CO2 + H2O (R11636, EC 1.1.98.6). Catalysed by ribonucleoside-triphosphate reductase (formate): nrdD.
- 3'-UMP => Uridine. 3'-UMP + H2O <=> Uridine + Orthophosphate (R01877, EC 3.1.3.6). Catalysed by 5'/3'-nucleotidase: CWC33_00030.
- 3'-CMP => Cytidine. 3'-CMP + H2O <=> Cytidine + Orthophosphate (R02370, EC 3.1.3.6). Catalysed by 5'/3'-nucleotidase: CWC33_00030.

Modules complete in this genome:
- Pyrimidine ribonucleotide biosynthesis, UMP => UDP/UTP,CDP/CTP (M00052)
- Deoxyribonucleotide biosynthesis, ADP/GDP/CDP/UDP => dATP/dGTP/dCTP/dUTP (M00053)
- Pyrimidine deoxyribonucleotide biosynthesis, UDP => dTTP (M00938)
